Gut microbiome atlas model msp_1206: Thiamine metabolism
Organism: unclassified Clostridiales 2 (metagenomic species pangenome msp_1206)
9 reactions.
The model file names no subsystems; reactions are grouped by the subsystem or pathway that their identifiers have in BiGG, VMH, KEGG or MetaCyc, so a group may be only a fragment of its pathway.

- ATP + Toxopyrimidine => ADP + 4-Amino-5-phosphomethyl-2-methylpyrimidine in the cytosol. ATP:4-amino-5-hydroxymethyl-2-methylpyrimidine 5-phosphotransferase (EC 2.7.1.49), no gene assigned.
- ATP + 4-Amino-5-phosphomethyl-2-methylpyrimidine <=> ADP + 4-Amino-2-methyl-5-diphosphomethylpyrimidine in the cytosol. ATP:4-amino-2-methyl-5-phosphomethylpyrimidine phosphotransferase (EC 2.7.4.7), no gene assigned.
- H+ + 4-Methyl-5--2-phosphoethyl-thiazole + 4-Amino-2-methyl-5-diphosphomethylpyrimidine <=> PPi + Thiamine phosphate in the cytosol. 2-Methyl-4-amino-5-hydroxymethylpyrimidine-diphosphate:4-methyl-5- (EC 2.5.1.3), no gene assigned.
- H2O + Thiamine phosphate => Phosphate + H+ + Thiamin in the cytosol. thiamin phosphatase, extracellular (EC 3.1.3.-, 3.1.3.2), no gene assigned.
- ATP + Thiamin => AMP + TPP in the cytosol. ATP:thiamin pyrophosphotransferase (EC 2.7.6.2), no gene assigned.
- H2O + TPP => Phosphate + H+ + Thiamine phosphate in the cytosol. Thiamin diphosphate phosphohydrolase (EC 3.6.1.15), no gene assigned.
- ATP + 4-Methyl-5--2-hydroxyethyl-thiazole => ADP + 4-Methyl-5--2-phosphoethyl-thiazole in the cytosol. ATP:4-methyl-5-(2-hydroxyethyl)-thiazole 2-phosphotransferase (EC 2.7.1.50), no gene assigned.
- Pyruvate + H+ + Glyceraldehyde3-phosphate => CO2 + 1-deoxy-D-xylulose5-phosphate in the cytosol. 1-Deoxy-D-xylulose-5-phosphate pyruvate-lyase (carboxylating) (EC 2.2.1.7), no gene assigned.
- L-Cysteine + C15811 <=> L-Alanine + C15812 in the cytosol. L-cysteine:[ThiI] sulfurtransferase (EC 2.8.1.7), no gene assigned.